Pyruvate metabolism in Coprococcus comes ERR1204042
Subsystem of AGORA2 Coprococcus comes ERR1204042, a genome-scale metabolic model of Coprococcus comes ERR1204042, version 2.01. It holds 15 reactions and 20 genes.

- Aminoacetaldehyde + H2O + NAD+ <=> Glycine + 2 H+ + NADH in the cytosol. aldehyde dehydrogenase (aminoacetaldehyde, nad[c]) (EC 1.2.1.3), encoded by ERR1204042.contigs.RAST.CDS.3137.
- Acetate + ATP <=> Acetyl phosphate + ADP in the cytosol. acetate kinase (EC 2.7.2.1), encoded by ERR1204042.contigs.RAST.CDS.997.
- Acetyl-CoA + phosphate <=> Acetyl phosphate + CoA in the cytosol. phosphotransacetylase (EC 2.3.1.8), encoded by ERR1204042.contigs.RAST.CDS.641.
- D-Glyceraldehyde + H+ + NADH <=> Glycerol + NAD+ in the cytosol. alcohol dehydrogenase (glycerol) (EC 1.1.1.1), encoded by ERR1204042.contigs.RAST.CDS.2344 or ERR1204042.contigs.RAST.CDS.1624.
- butanol + NAD+ <=> Butanal + H+ + NADH in the cytosol. alcohol dehydrogenase (butanol) (EC 1.1.1.-), encoded by unknown gene and (ERR1204042.contigs.RAST.CDS.2166 or ERR1204042.contigs.RAST.CDS.1062 or ERR1204042.contigs.RAST.CDS.2918).
- D-lactate + NAD+ <=> H+ + NADH + Pyruvate in the cytosol. D-Lactate Dehydrogenase (EC 1.1.1.28), no gene assigned.
- CoA + Pyruvate => Acetyl-CoA + Formate in the cytosol. pyruvate formate lyase (EC 2.3.1.54), encoded by (ERR1204042.contigs.RAST.CDS.1964 or ERR1204042.contigs.RAST.CDS.3007) or (ERR1204042.contigs.RAST.CDS.3006 or ERR1204042.contigs.RAST.CDS.1965).
- Acetyl-CoA + Carboxybiotin-carboxyl-carrier protein => Holocarboxylase (biotin covalent bound to Lys residue of apoC) + Malonyl-CoA in the cytosol. Acetyl-CoA:carbon-dioxide ligase (ADP-forming) (EC 6.4.1.2), encoded by ERR1204042.contigs.RAST.CDS.1527 and (ERR1204042.contigs.RAST.CDS.1527 or ERR1204042.contigs.RAST.CDS.470).
- Acetyl-CoA + CO2 + Reduced ferredoxin <=> CoA + Oxidized ferredoxin + H+ + Pyruvate in the cytosol. Pyruvate-flavodoxin oxidoreductase (EC 1.2.7.-) (EC 1.2.7.1), encoded by ERR1204042.contigs.RAST.CDS.2019.
- 2 Ferricytochrome c + L-lactate => 2 Ferrocytochrome C + 2 H+ + Pyruvate in the cytosol. L-Lactate dehydrogenase, irreversible, encoded by ERR1204042.contigs.RAST.CDS.2722 or ERR1204042.contigs.RAST.CDS.534.
- L-lactate + Ubiquinone-8 => Pyruvate + Ubiquinol-8 in the cytosol. L-Lactate dehydrogenase (ubiquinone) (EC 1.1.2.3), encoded by ERR1204042.contigs.RAST.CDS.534 or ERR1204042.contigs.RAST.CDS.2722.
- L-lactate + Menaquinone 8 => Menaquinol 8 + Pyruvate in the cytosol. L-Lactate dehydrogenase (menaquinone) (EC 1.1.2.3), encoded by ERR1204042.contigs.RAST.CDS.2722 or ERR1204042.contigs.RAST.CDS.534.
- L-malate + NADP+ => CO2 + NADPH + Pyruvate in the cytosol. Malic Enzyme (NADP) (EC 1.1.1.40), encoded by ERR1204042.contigs.RAST.CDS.2335.
- Dihydroxyacetone phosphate => methylglyoxal + phosphate in the cytosol. Methylglyoxal Synthase (EC 4.2.3.3), encoded by ERR1204042.contigs.RAST.CDS.2070.
- Reduced glutathione + methylglyoxal => (R)-S-lactoylglutathionate(1-) in the cytosol. Lactoylglutathione Lyase (EC 4.4.1.5), encoded by ERR1204042.contigs.RAST.CDS.3155.